Organism: Pedobacter duraquae. Proteins placed by automatic annotation (unreviewed entries).

Member: acyl phosphate:glycerol-3-phosphate acyltransferase (EC 2.3.1.275). Genes: plsY (CLV32_1249, A0A4R6IRA4)
  an acyl phosphate + sn-glycerol 3-phosphate = a 1-acyl-sn-glycero-3-phosphate + phosphate [RHEA:34075]
Member: phosphate acyltransferase (EC 2.3.1.274). Genes: plsX (CLV32_4107, A0A4R6ID02)
  a fatty acyl-[ACP] + phosphate = an acyl phosphate + holo-[ACP] [RHEA:42292]

Pathway: phospholipid metabolism (lipid metabolism) in Pedobacter duraquae.
